Histidine metabolism in Lelliottia amnigena
Subsystem of Lelliottia_amnigena_S16_bc16_testmultiplegenomes (TheMEMOLab/SalmonMicrobialGenomeAtlas_SMGA), a genome-scale metabolic model of Lelliottia amnigena. It holds 15 reactions and 16 genes.

reaction | equation | compartment | EC | gene rule | PMID
ATPPRT: ATP phosphoribosyltransferase | ATP + 5-Phospho-alpha-D-ribose 1-diphosphate → Diphosphate + 1-(5-Phosphoribosyl)-ATP | cytosol | 2.4.2.17 | Lelliottia_amnigena_S16_bc16__testmultiplegenomes.RAST.CDS.4186 | -
PRATPP: phosphoribosyl-ATP pyrophosphatase | H2O + 1-(5-Phosphoribosyl)-ATP → H+ + Diphosphate + 1-(5-Phosphoribosyl)-AMP | cytosol | 3.6.1.31 | Lelliottia_amnigena_S16_bc16__testmultiplegenomes.RAST.CDS.4179 | -
PRAMPC: phosphoribosyl-AMP cyclohydrolase | H2O + 1-(5-Phosphoribosyl)-AMP → 1-(5-Phosphoribosyl)-5-[(5-phosphoribosylamino)methylideneamino]imidazole-4-carboxamide | cytosol | 3.5.4.19 | Lelliottia_amnigena_S16_bc16__testmultiplegenomes.RAST.CDS.4179 | -
PRMICI: 1-(5-phosphoribosyl)-5-[(5-phosphoribosylamino)methylideneamino)imidazole-4-carboxamide isomerase | 1-(5-Phosphoribosyl)-5-[(5-phosphoribosylamino)methylideneamino]imidazole-4-carboxamide ⇌ 5-[(5-phospho-1-deoxyribulos-1-ylamino)methylideneamino]-1-(5-phosphoribosyl)imidazole-4-carboxamide | cytosol | 5.3.1.16 | Lelliottia_amnigena_S16_bc16__testmultiplegenomes.RAST.CDS.4181 | -
IG3PS: Imidazole-glycerol-3-phosphate synthase | L-glutamine + 5-[(5-phospho-1-deoxyribulos-1-ylamino)methylideneamino]-1-(5-phosphoribosyl)imidazole-4-carboxamide → 5-Amino-1-(5-Phospho-D-ribosyl)imidazole-4-carboxamide + D-erythro-1-(Imidazol-4-yl)glycerol 3-phosphate + L-glutamate + H+ | cytosol | 2.4.2.-, 4.1.3.-, 4.3.2. | Lelliottia_amnigena_S16_bc16__testmultiplegenomes.RAST.CDS.4182 or Lelliottia_amnigena_S16_bc16__testmultiplegenomes.RAST.CDS.4180 | -
IGPDH: imidazoleglycerol-phosphate dehydratase | D-erythro-1-(Imidazol-4-yl)glycerol 3-phosphate → H2O + 3-(Imidazol-4-yl)-2-oxopropyl phosphate | cytosol | 4.2.1.19 | Lelliottia_amnigena_S16_bc16__testmultiplegenomes.RAST.CDS.4183 | -
HSTPTr: Histidinol-phosphate aminotransferase (EC 2.6.1.9) | 2-Oxoglutarate + L-Histidinol phosphate ⇌ L-glutamate + 3-(Imidazol-4-yl)-2-oxopropyl phosphate | cytosol | 2.6.1.9 | Lelliottia_amnigena_S16_bc16__testmultiplegenomes.RAST.CDS.4184 | -
HISTP: histidinol-phosphatase | H2O + L-Histidinol phosphate → L-Histidinol + phosphate | cytosol | 3.1.3.15 | Lelliottia_amnigena_S16_bc16__testmultiplegenomes.RAST.CDS.4183 | -
HISTDOX: L-histidinol:NAD+ oxidoreductase | L-Histidinol + NAD+ ⇌ H+ + L-Histidinal + NADH | cytosol | - | Lelliottia_amnigena_S16_bc16__testmultiplegenomes.RAST.CDS.4185 | -
HISTLOX: L-histidinal:NAD+ oxidoreductase | H2O + L-Histidinal + NAD+ → 2 H+ + L-histidine + NADH | cytosol | - | Lelliottia_amnigena_S16_bc16__testmultiplegenomes.RAST.CDS.4185 | -
HISD: Histidase | L-histidine → Ammonium + Urocanate | cytosol | - | Lelliottia_amnigena_S16_bc16__testmultiplegenomes.RAST.CDS.1043 | -
URCN: Urocanase | H2O + Urocanate → 4-Imidazolone-5-propanoate | cytosol | 4.2.1.49 | Lelliottia_amnigena_S16_bc16__testmultiplegenomes.RAST.CDS.1045 or Lelliottia_amnigena_S16_bc16__testmultiplegenomes.RAST.CDS.1044 | -
IZPN: Imidazolonepropionase | 4-Imidazolone-5-propanoate + H2O → N-Formimidoyl-L-glutamate + H+ | cytosol | 3.5.2, 3.5.2.7 | Lelliottia_amnigena_S16_bc16__testmultiplegenomes.RAST.CDS.1049 | -
FGLU: formimidoylglutamase | N-Formimidoyl-L-glutamate + H2O + H+ → Formamide + L-glutamate | cytosol | 3.5.3.8 | Lelliottia_amnigena_S16_bc16__testmultiplegenomes.RAST.CDS.1048 | -
INHINDH: iad[c] amidohydrolase | H2O + Indole-3-acetamide → indole-3-acetate + Ammonium | cytosol | - | Lelliottia_amnigena_S16_bc16__testmultiplegenomes.RAST.CDS.1546 or Lelliottia_amnigena_S16_bc16__testmultiplegenomes.RAST.CDS.1170 or Lelliottia_amnigena_S16_bc16__testmultiplegenomes.RAST.CDS.1169 | -

Genes: Lelliottia_amnigena_S16_bc16__testmultiplegenomes.RAST.CDS.4186, Lelliottia_amnigena_S16_bc16__testmultiplegenomes.RAST.CDS.1048, Lelliottia_amnigena_S16_bc16__testmultiplegenomes.RAST.CDS.1043, Lelliottia_amnigena_S16_bc16__testmultiplegenomes.RAST.CDS.4185, Lelliottia_amnigena_S16_bc16__testmultiplegenomes.RAST.CDS.4183, Lelliottia_amnigena_S16_bc16__testmultiplegenomes.RAST.CDS.4184, Lelliottia_amnigena_S16_bc16__testmultiplegenomes.RAST.CDS.4182, Lelliottia_amnigena_S16_bc16__testmultiplegenomes.RAST.CDS.4180, Lelliottia_amnigena_S16_bc16__testmultiplegenomes.RAST.CDS.1546, Lelliottia_amnigena_S16_bc16__testmultiplegenomes.RAST.CDS.1170, Lelliottia_amnigena_S16_bc16__testmultiplegenomes.RAST.CDS.1169, Lelliottia_amnigena_S16_bc16__testmultiplegenomes.RAST.CDS.1049, Lelliottia_amnigena_S16_bc16__testmultiplegenomes.RAST.CDS.4179, Lelliottia_amnigena_S16_bc16__testmultiplegenomes.RAST.CDS.4181, Lelliottia_amnigena_S16_bc16__testmultiplegenomes.RAST.CDS.1045, Lelliottia_amnigena_S16_bc16__testmultiplegenomes.RAST.CDS.1044